A KEGG organism pathway
Organism: Congregibacter variabilis (Prokaryotes > Bacteria > other Gammaproteobacteria > Congregibacter)
Projected from a reference pathway through KEGG orthologs, so not all of it need apply to this organism.

Reactions
  Digalactosylceramide => Galactosylceramide. Digalactosylceramide + H2O <=> Galactosylceramide + D-Galactose (R04019, EC 3.2.1.22). Catalysed by alpha-galactosidase: R0135_05115.
  Sulfatide => Galactosylceramide. Sulfatide + H2O <=> Galactosylceramide + Sulfate (R04856, EC 3.1.6.1). Catalysed by arylsulfatase: R0135_00110, R0135_04280, R0135_04880, R0135_05265, R0135_06160, R0135_09070, R0135_13110.
  alpha-D-Galactosyl-(1->4)-beta-D-galactosyl-(1->4)-beta-D-glucosyl-(1<->1)-ceramide => Lactosylceramide. alpha-D-Galactosyl-(1->4)-beta-D-galactosyl-(1->4)-beta-D-glucosyl-(1<->1)-ceramide + H2O <=> D-Galactose + Lactosylceramide (R03618, EC 3.2.1.22). Catalysed by alpha-galactosidase: R0135_05115.

Name of this pathway: Sphingolipid metabolism - Congregibacter variabilis
KEGG pathway cvb00600
Class: Metabolism > Lipid metabolism
